Heme O biosynthesis in Noviherbaspirillum galbum

Class: Porphyrin-containing compound metabolism. Proteins placed by automatic annotation (unreviewed entries).

Sub-pathway: heme O from protoheme
Step 1 of 1: heme o synthase (EC 2.5.1.141). Genes: ctaB (G3574_24815, A0A6B3SUZ7)
  heme b + (2E,6E)-farnesyl diphosphate + H2O = Fe(II)-heme o + diphosphate [RHEA:28070]
